Pathway: Cyanoamino acid metabolism - Torulaspora globosa
KEGG pathway tgb00460
Organism: Torulaspora globosa (Eukaryotes > Fungi > Ascomycetes > Saccharomycetes)
Projected from a reference pathway through KEGG orthologs, so not all of it need apply to this organism.
Class: Metabolism > Metabolism of other amino acids

## Reactions
Formamide => Ammonia. Formamide + H2O <=> Formate + Ammonia (R00524, EC 3.5.1.49). Catalysed by formamidase: HG536_0A09680.
L-Asparagine => L-Aspartate. L-Asparagine + H2O <=> L-Aspartate + Ammonia (R00485, EC 3.5.1.1). Catalysed by L-asparaginase: HG536_0E02840.
3-Cyano-L-alanine => gamma-Glutamyl-beta-cyanoalanine. 3-Cyano-L-alanine + L-Glutamate <=> gamma-Glutamyl-beta-cyanoalanine + H2O (R03970, EC 2.3.2.2). Catalysed by gamma-glutamyltranspeptidase / glutathione hydrolase: HG536_0H03860, HG536_0H04890.
3-Aminopropiononitrile => gamma-Glutamyl-beta-aminopropiononitrile. 3-Aminopropiononitrile + L-Glutamate <=> gamma-Glutamyl-beta-aminopropiononitrile + H2O (R03971, EC 2.3.2.2). Catalysed by gamma-glutamyltranspeptidase / glutathione hydrolase: HG536_0H03860, HG536_0H04890.
Glycine <=> L-Serine. 5,10-Methylenetetrahydrofolate + Glycine + H2O <=> Tetrahydrofolate + L-Serine (R00945, EC 2.1.2.1). Catalysed by glycine hydroxymethyltransferase: HG536_0B06640, HG536_0F02210.
